CDK5RAP3
Organism: Homo sapiens

Predicted complexes listed under this subunit:
1. GCSH, CDK5RAP3 [hu.MAP]